Mureine biosynthesis in Methylomarinovum caldicuralii IT-9

Genome GCF_033126985.1 (Gammaproteobacteria); 10 of 11 orthologous groups present.

- MurA, UDP-N-acetylglucosamine enolpyruvyl transferase (COG0766; EC 2.5.1.7): MCIT9_RS05490 (WP_317706403.1, 418 aa)
- MurB, UDP-N-acetylmuramate dehydrogenase (COG0812; 1.3.1.98): MCIT9_RS01500 (WP_317705668.1, 301 aa)
- MurC, UDP-N-acetylmuramate-alanine ligase (COG0773; EC 6.3.2.8): MCIT9_RS01505 (WP_317706682.1, 459 aa), MCIT9_RS03020 (WP_317705950.1, 456 aa)
- MurD, UDP-N-acetylmuramoylalanine-D-glutamate ligase (COG0771; EC 6.3.2.9): MCIT9_RS01520 (WP_317705671.1, 449 aa)
- MurE, UDP-N-acetylmuramyl tripeptide synthase (COG0769; EC 6.3.2.13): MCIT9_RS01535 (WP_317706683.1, 479 aa)
- MurF, UDP-N-acetylmuramyl pentapeptide synthase (COG0770; EC 6.3.2.10): MCIT9_RS01530 (WP_317705673.1, 449 aa)
- Rfe, UDP-N-acetylmuramyl pentapeptide phosphotransferase/UDP-N-acetylglucosamine-1-phosphate transferase (COG0472; EC 2.7.8.13): MCIT9_RS01525 (WP_317705672.1, 358 aa)
- MurG, UDP-N-acetylglucosamine:LPS N-acetylglucosamine transferase (COG0707; EC 2.4.1.227): MCIT9_RS01510 (WP_317705669.1, 358 aa)
- DdlA, D-alanine-D-alanine ligase (COG1181; EC 6.3.2.4): MCIT9_RS01495 (WP_317705667.1, 307 aa)
- Alr, Alanine racemase (COG0787; EC 5.1.1.1): MCIT9_RS12725 (WP_317705249.1, 360 aa)
Not found in this genome: MurI (COG0796)
